Organism: Mycolicibacterium anyangense. Proteins placed by automatic annotation (unreviewed entries).

Sub-pathway: sirohydrochlorin from precorrin-2
Step 1 of 1: precorrin-2 dehydrogenase (EC 1.3.1.76). Genes: cobA (MANY_05960, A0A6N4W2N6)
  precorrin-2 + NAD(+) = sirohydrochlorin + NADH + 2 H(+) [RHEA:15613]

Pathway: siroheme biosynthesis (porphyrin-containing compound metabolism) in Mycolicibacterium anyangense.
